Isoleucine, leucine, valine biosynthesis in Desulfarculus baarsii DSM 2075

Genome GCF_000143965.1 (Thermodesulfobacteriota); 9 of 11 orthologous groups present.

- IlvB, Acetolactate synthase large subunit (COG0028; EC 2.2.1.6): DEBA_RS01685 (WP_013257168.1, 582 aa), DEBA_RS16120 (WP_013260015.1, 574 aa)
  2 pyruvate + H(+) = (2S)-2-acetolactate + CO2
- IlvH, Acetolactate synthase small subunit (COG0440; EC 2.2.1.6): DEBA_RS01690 (WP_013257169.1, 192 aa)
  2 pyruvate + H(+) = (2S)-2-acetolactate + CO2
- IlvC, Ketol-acid reductoisomerase (COG0059; EC 1.1.1.86): DEBA_RS01695 (WP_013257170.1, 329 aa)
  (1) (2R)-2,3-dihydroxy-3-methylbutanoate + NADP(+) = (2S)-2-acetolactate + NADPH + H(+). (2) (2R,3R)-2,3-dihydroxy-3-methylpentanoate + NADP(+) = (S)-2-ethyl-2-hydroxy-3-oxobutanoate + NADPH + H(+)
- IlvD, Dihydroxyacid dehydratase (COG0129; EC 4.2.1.9): DEBA_RS01680 (WP_013257167.1, 561 aa)
  (2R)-2,3-dihydroxy-3-methylbutanoate = 3-methyl-2-oxobutanoate + H2O
- LeuA, Isopropylmalate synthase (COG0119; EC 2.3.3.13): DEBA_RS02165 (WP_013257263.1, 292 aa), DEBA_RS03775 (WP_013257580.1, 516 aa), DEBA_RS04730 (WP_013257767.1, 536 aa)
  3-methyl-2-oxobutanoate + acetyl-CoA + H2O = (2S)-2-isopropylmalate + CoA + H(+)
- LeuC, 3-isopropylmalate dehydratase large subunit (COG0065; EC 4.2.1.33): DEBA_RS01700 (WP_013257171.1, 464 aa)
  (2R,3S)-3-isopropylmalate = (2S)-2-isopropylmalate
- LeuD, 3-isopropylmalate dehydratase small subunit (COG0066; EC 4.2.1.33): DEBA_RS01710 (WP_013257173.1, 207 aa)
  (2R,3S)-3-isopropylmalate = (2S)-2-isopropylmalate
- IlvE, Branched-chain amino acid aminotransferase (COG0115; EC 2.6.1.42): DEBA_RS04245 (WP_013257671.1, 357 aa), DEBA_RS15580 (WP_013259908.1, 329 aa), DEBA_RS15920 (WP_013259975.1, 754 aa)
  L-leucine + 2-oxoglutarate = 4-methyl-2-oxopentanoate + L-glutamate
- AspB, Alanine aminotransferase (COG0436; EC 2.6.1.2): DEBA_RS00455 (WP_013256927.1, 395 aa), DEBA_RS06895 (WP_013258202.1, 389 aa), DEBA_RS08680 (WP_013258553.1, 392 aa), DEBA_RS09355 (WP_013258679.1, 388 aa), DEBA_RS09890 (WP_013258785.1, 397 aa)
  L-alanine + 2-oxoglutarate = pyruvate + L-glutamate
Not found in this genome: IlvA (COG1171), TyrB (COG1448)
